A KEGG organism pathway
Organism: Myotis brandtii (Brandt's bat) (Eukaryotes > Animals > Mammals > Chiroptera)
Genes are placed on KEGG's reference pathway by orthology. The organism may not use every step.

[Interactions and regulation (reference wiring, genes placed by orthology)]
WNT1 group (WNT1, WNT2B, WNT2, WNT3, WNT3A, WNT4, WNT5A, WNT5B, WNT6, WNT7A, WNT7B, WNT8A, WNT8B, WNT9B, WNT9A, WNT10B, WNT10A, WNT11, WNT16) activates FZD7 group (FZD7, FZD1, FZD2, FZD3, FZD4, FZD8, FZD5, FZD6, FZD10, FZD9).
FZD7 group activates DVL1/DVL3/DVL2.
DVL1/DVL3/DVL2 inhibits GSK3B.
The complex of GSK3B + AXIN1/AXIN2 + APC2/APC inhibits CTNNB1.
The complex of PARD6B/PARD6A/PARD6G + PRKCI group (PRKCI, PRKCZ, 102250265 [PRKCZ], 106726938 [PRKCZ]) + CDC42/102239987 [CDC42] + PARD3 binds the complex of MAGI1 + PTEN.
UBE3A inhibits the complex of CRB3 + PATJ + PALS1, the complex of MAGI1 + PTEN and the complex of SCRIB + DLG1/DLG2/DLG3 + LLGL1/LLGL2.
TLR3 activates TICAM1.
TICAM1 activates TRAF3.
TRAF3 activates the complex of IKBKE + TBK1.
The complex of IKBKE + TBK1 activates IRF3.
IRF3 induces expression of IFNB1.
UBE3A activates CTNNB1.
CTNNB1 binds TERT.
TERT binds TCF7/TCF7L1/TCF7L2.
CREBBP/EP300 activates TP53.
TADA3 activates TP53.
VWF group (VWF, THBS1, THBS2, THBS4, COMP, THBS3, FN1, COL1A2, COL1A1, COL2A1, COL4A6, COL4A2, COL4A3, COL4A4, COL4A1, COL4A5, COL6A2, COL6A1, COL6A6, COL6A5, COL6A3, COL9A2, COL9A3, COL9A1, LAMA1, LAMA2, LAMA3, LAMA5, LAMA4, LAMB1, LAMB2, LAMB3, LAMB4, LAMC1, LAMC2, LAMC3, CHAD, RELN, SPP1, VTN, TNR, TNC, TNXB, TNN, IBSP, 102254069 [COL1A], 102248763 [COL2A], 102256069 [COL6A], 102256520 [LAMA3_5]) activates the complex of ITGA1 group (ITGA1, ITGA2, ITGA2B, ITGA3, ITGA4, ITGA5, ITGA6, ITGA7, ITGA8, ITGA10, ITGA11, ITGAV, 102248306 [ITGA9]) + ITGB1 group (ITGB1, ITGB3, ITGB4, ITGB5, ITGB6, ITGB8, 102258028 [ITGB7], 102258333 [ITGB7]) + PTK2.
TNF activates TNFRSF1A.
FASLG activates FAS.
PTK2 activates PXN.
CASP8 activates CASP3.
PTEN inhibits Phosphatidylinositol-3,4,5-trisphosphate.
Phosphatidylinositol-3,4,5-trisphosphate activates AKT1/AKT2/AKT3.
AKT1/AKT2/AKT3 inhibits the complex of TSC1 + TSC2 and FOXO1.
AKT1/AKT2/AKT3 inhibits BAD and GSK3B by phosphorylation.
AKT1/AKT2/AKT3 activates IKBKG/CHUK/IKBKB and MDM2 by phosphorylation.
AKT1/AKT2/AKT3 indirectly activates VEGFA.
The complex of TSC1 + TSC2 inhibits RHEB.
RHEB activates MTOR.
MTOR activates RPS6KB2/RPS6KB1 by phosphorylation.
MTOR inhibits EIF4EBP1 by phosphorylation.
IKBKG/CHUK/IKBKB indirectly activates NFKB1/RELA.
GSK3B inhibits CCND1 by phosphorylation.
FOXO1 induces expression of CDKN1B and CDKN1A.
CDKN1A inhibits the complex of CDK2 + CCNE2.
The complex of CDK2 + CCNE2 activates RB1/RBL1/RBL2.
RB1/RBL1/RBL2 dissociates from E2F1.
E2F1 induces expression of CCNA1/CCNA2 and CCNE2.
CDKN1B inhibits the complex of CDK4/CDK6 + CCND1/CCND2/CCND3 and the complex of CDK2 + CCNE2.
The complex of CDK4/CDK6 + CCND1/CCND2/CCND3 activates RB1/RBL1/RBL2.
MDM2 inhibits TP53.
UBE3A inhibits the complex of TSC1 + TSC2 by phosphorylation.
PPP2CA group (PPP2CA, PPP2CB, PPP2R1B, PPP2R1A, PPP2R2A, PPP2R2B, PPP2R2C, PPP2R2D, PPP2R3A, PPP2R3C, PPP2R5C, PPP2R5A, PPP2R5E, PPP2R5B, PPP2R5D, 106725200 [PPP2R3]) inhibits AKT1/AKT2/AKT3.
UBE3A inhibits TP53.
TP53 induces expression of CDKN1B and CDKN1A.
PSMC1 activates RB1/RBL1/RBL2.
PDGFRB activates PIK3CA group (PIK3CA, PIK3CD, PIK3CB, PIK3R1, PIK3R2, PIK3R3) and GRB2.
PIK3CA group activates Phosphatidylinositol-3,4,5-trisphosphate.
GRB2 activates SOS1/SOS2.
SOS1/SOS2 activates HRAS/KRAS/NRAS.
HRAS/KRAS/NRAS activates RAF1.
RAF1 activates MAP2K1/MAP2K2 by phosphorylation.
MAP2K1/MAP2K2 activates MAPK1/MAPK3 by phosphorylation.
EGF activates EGFR.
EGFR activates GRB2.
EGFR induces expression of PTGS2.
EGFR indirectly activates PIK3CA group.
PTGS2 activates Prostaglandin E2.
ATP6V1A group (ATP6V1A, ATP6V1B2, ATP6V1B1, ATP6V1C1, ATP6V1C2, ATP6V1D, ATP6V1E1, ATP6V1E2, ATP6V1F, ATP6V1G2, ATP6V1G3, ATP6V1G1, ATP6V1H, ATP6V0A4, ATP6V0A2, TCIRG1, ATP6V0A1, ATP6V0D1, ATP6V0D2, ATP6V0E1, ATP6V0C, ATP6V0B, ATP6AP1, 106727996 [ATPeV0E], 102245003 [ATPeV0C]) inhibits EGFR.
UBE3A inhibits NFX1.
NFX1 represses expression of TERT.
The complex of HDAC1/HDAC2 + CHD4 inhibits IRF1.
IRF1 induces expression of IFNB1.
Prostaglandin E2 activates PTGER4.
PTGER4 activates 102252262 [GNAS]/102255448 [GNAS].
102252262 [GNAS]/102255448 [GNAS] indirectly activates 3',5'-Cyclic AMP.
3',5'-Cyclic AMP activates PRKACB/PRKACA.
PRKACB/PRKACA activates CREB1 group (CREB1, CREB3, CREB3L1, CREB3L2, CREB3L3, CREB3L4, CREB5).
PRKACB/PRKACA inhibits BAX by phosphorylation.
CREB1 group induces expression of PTGER4.
IFNB1/106724769 [IFNA] activates the complex of IFNAR1 + IFNAR2.
The complex of IFNAR1 + IFNAR2 activates STAT2.
The complex of IFNAR1 + IFNAR2 binds JAK1 and TYK2.
STAT2 binds STAT1.
STAT1 binds STAT2.
IRF9 binds the complex of STAT1 + STAT2.
The complex of STAT1 + STAT2 induces expression of EIF2AK2, OASL, MX2/MX1 and ISG15.
JAG1 activates NOTCH2/NOTCH3/NOTCH4.
MFNG inhibits NOTCH2/NOTCH3/NOTCH4.
The complex of NFX1 + PSEN1 indirectly induces expression of NOTCH2/NOTCH3/NOTCH4.
The complex of NOTCH2/NOTCH3/NOTCH4 + RBPJ/RBPJL + MAML1/MAML2/MAML3 induces expression of HES1 group (HES1, HES6, HES7, 102239340 [HES2_6_7]) and HEY1/HEY2/HEYL.

[Genes]
WNT2B (102255951): Wnt family member 2B [K00182]
WNT2 (102261227): Wnt family member 2 [K00182]
WNT3 (102240785): Wnt family member 3 [K00312]
WNT3A (102244362): Wnt family member 3A [K00312]
WNT4 (102240589): Wnt family member 4 [K00408]
WNT5A (102240132): Wnt family member 5A [K00444]
WNT5B (102241642): Wnt family member 5B [K00444]
WNT6 (102256374): Wnt family member 6 [K00445]
WNT7A (102249626): Wnt family member 7A [K00572]
WNT7B (102257706): Wnt family member 7B [K00572]
WNT8A (102255244): Wnt family member 8A [K00714]
WNT8B (102260194): Wnt family member 8B [K00714]
PKM (102250192): pyruvate kinase, muscle [K00873; EC 2.7.1.40]
PIK3CA (102239669): phosphatidylinositol-4,5-bisphosphate 3-kinase catalytic subunit alpha [K00922; EC 2.7.1.153]
PIK3CD (102252921): phosphatidylinositol-4,5-bisphosphate 3-kinase catalytic subunit delta [K00922; EC 2.7.1.153]
PIK3CB (102260487): phosphatidylinositol-4,5-bisphosphate 3-kinase catalytic subunit beta [K00922; EC 2.7.1.153]
WNT9B (102240485): Wnt family member 9B [K01064]
WNT9A (102244068): Wnt family member 9A [K01064]
PTEN (102257838): phosphatase and tensin homolog [K01110; EC 3.1.3.16, 3.1.3.48, 3.1.3.67]
WNT10B (102245559): Wnt family member 10B [K01357]
WNT10A (102256067): Wnt family member 10A [K01357]
WNT11 (102243634): Wnt family member 11 [K01384]
WNT16 (102247057): Wnt family member 16 [K01558]
APC2 (102243742): APC2, WNT signaling pathway regulator [K02085]
APC (102246124): APC, WNT signaling pathway regulator [K02085]
CDK4 (102261527): cyclin dependent kinase 4 [K02089; EC 2.7.11.22]
CDK6 (102258140): cyclin dependent kinase 6 [K02091; EC 2.7.11.22]
CTNNB1 (102252849): catenin beta 1 [K02105]
ATP6V1H (102250352): ATPase H+ transporting V1 subunit H [K02144]
ATP6V1A (102251036): ATPase H+ transporting V1 subunit A [K02145; EC 7.1.2.2]
ATP6V0D1 (102253029): V-type H+-transporting ATPase subunit d [K02146]
ATP6V0D2 (102262445): V-type H+-transporting ATPase subunit d [K02146]
ATP6V1B2 (102246459): ATPase H+ transporting V1 subunit B2 [K02147]
ATP6V1B1 (102248043): ATPase H+ transporting V1 subunit B1 [K02147]
ATP6V1C1 (102241395): ATPase H+ transporting V1 subunit C1 [K02148]
ATP6V1C2 (102243269): ATPase H+ transporting V1 subunit C2 [K02148]
ATP6V1D (102257344): ATPase H+ transporting V1 subunit D [K02149]
ATP6V1E1 (102240804): ATPase H+ transporting V1 subunit E1 [K02150]
ATP6V1E2 (102258315): ATPase H+ transporting V1 subunit E2 [K02150]
ATP6V1F (102247074): ATPase H+ transporting V1 subunit F [K02151]
ATP6V1G2 (102248687): ATPase H+ transporting V1 subunit G2 [K02152]
ATP6V1G3 (102249410): ATPase H+ transporting V1 subunit G3 [K02152]
ATP6V1G1 (102251184): ATPase H+ transporting V1 subunit G1 [K02152]
ATP6V0E1 (102245473): V-type H+-transporting ATPase subunit e [K02153]
106727996: V-type H+-transporting ATPase subunit e [K02153]
ATP6V0A4 (102242178): ATPase H+ transporting V0 subunit a4 [K02154]
ATP6V0A2 (102247063): ATPase H+ transporting V0 subunit a2 [K02154]
TCIRG1 (102257182): T-cell immune regulator 1, ATPase H+ transporting V0 subunit a3 [K02154]
ATP6V0A1 (102263953): ATPase H+ transporting V0 subunit a1 [K02154]
ATP6V0C (102240012): V-type H+-transporting ATPase 16kDa proteolipid subunit [K02155]
102245003: V-type H+-transporting ATPase 16kDa proteolipid subunit [K02155]
AXIN1 (102248340): axin 1 [K02157]
BAD (102239479): BCL2 associated agonist of cell death [K02158]
BAX (106723573): BCL2 associated X, apoptosis regulator [K02159]
CASP3 (102258599): caspase 3 [K02187; EC 3.4.22.56]
CDK2 (102256122): cyclin dependent kinase 2 [K02206; EC 2.7.11.22]
FZD2 (102240100): frizzled class receptor 2 [K02235]
FZD3 (102250456): frizzled class receptor 3 [K02329]
DVL1 (102242768): dishevelled segment polarity protein 1 [K02353]
DVL3 (102247666): dishevelled segment polarity protein 3 [K02353]
DVL2 (102263975): dishevelled segment polarity protein 2 [K02353]
FZD4 (102238804): frizzled class receptor 4 [K02354]
FZD8 (102254257): frizzled class receptor 8 [K02375]
FZD5 (102261392): frizzled class receptor 5 [K02375]
FZD6 (102241703): frizzled class receptor 6 [K02376]
FZD7 (102254143): frizzled class receptor 7 [K02432]
FZD1 (102255722): frizzled class receptor 1 [K02432]
NFKB1 (102255251): nuclear factor kappa B subunit 1 [K02580]
TCF7 (102250528): transcription factor 7 (T-cell specific, HMG-box) [K02620]
PIK3R1 (102242302): phosphoinositide-3-kinase regulatory subunit 1 [K02649]
PIK3R2 (102253405): phosphoinositide-3-kinase regulatory subunit 2 [K02649]
PIK3R3 (102258430): phosphoinositide-3-kinase regulatory subunit 3 [K02649]
HRAS (102263667): HRas proto-oncogene, GTPase [K02833]
FZD10 (102243449): frizzled class receptor 10 [K02842]
FZD9 (102255327): frizzled class receptor 9 [K02842]
PSMC1 (102250739): proteasome 26S subunit, ATPase 1 [K03062]
GSK3B (102248758): glycogen synthase kinase 3 beta [K03083; EC 2.7.11.26]
SOS1 (102252301): SOS Ras/Rac guanine nucleotide exchange factor 1 [K03099]
SOS2 (102259408): SOS Ras/Rho guanine nucleotide exchange factor 2 [K03099]
TBPL2 (102249491): TATA-box binding protein like 2 [K03120]
TBPL1 (102249574): TATA-box binding protein like 1 [K03120]
102255795: TATA box-binding protein-like protein 1 [K03120]
TBP (102257340): TATA-box binding protein [K03120]
TNF (102246703): tumor necrosis factor [K03156]
TNFRSF1A (102251038): TNF receptor superfamily member 1A [K03158]
TRADD (102247104): TNFRSF1A associated via death domain [K03171]
TRAF3 (102260783): TNF receptor associated factor 3 [K03174]
WNT1 (102245856): Wnt family member 1 [K03209]
PPP2R1B (102254517): protein phosphatase 2 scaffold subunit Abeta [K03456]
PPP2R1A (102262643): protein phosphatase 2 scaffold subunit Aalpha [K03456]
ATP6V0B (102248424): V-type H+-transporting ATPase 21kDa proteolipid subunit [K03661]
ATP6AP1 (102255382): V-type H+-transporting ATPase S1 subunit [K03662]
VWF (102248658): von Willebrand factor [K03900]
PARD3 (102256516): par-3 family cell polarity regulator [K04237]
PTGER4 (102254320): prostaglandin E receptor 4 [K04261]
PRKACB (102244919): protein kinase cAMP-activated catalytic subunit beta [K04345; EC 2.7.11.11]
PRKACA (102252927): protein kinase cAMP-activated catalytic subunit alpha [K04345; EC 2.7.11.11]
PPP2R2A (102238990): protein phosphatase 2 regulatory subunit Balpha [K04354]
PPP2R2B (102240425): protein phosphatase 2 regulatory subunit Bbeta [K04354]
PPP2R2C (102243537): protein phosphatase 2 regulatory subunit Bgamma [K04354]
PPP2R2D (102254637): protein phosphatase 2 regulatory subunit Bdelta [K04354]
EGF (102264252): epidermal growth factor [K04357]
EGFR (102257758): epidermal growth factor receptor [K04361; EC 2.7.10.1]
GRB2 (102241832): growth factor receptor bound protein 2 [K04364]
RAF1 (102254003): Raf-1 proto-oncogene, serine/threonine kinase [K04366; EC 2.7.11.1]
MAP2K1 (102240696): mitogen-activated protein kinase kinase 1 [K04368; EC 2.7.12.2]
MAP2K2 (102245571): mitogen-activated protein kinase kinase 2 [K04369; EC 2.7.12.2]
MAPK1 (102245641): mitogen-activated protein kinase 1 [K04371; EC 2.7.11.24]
MAPK3 (102255250): mitogen-activated protein kinase 3 [K04371; EC 2.7.11.24]
PPP2CA (102246010): protein phosphatase 2 catalytic subunit alpha [K04382; EC 3.1.3.16]
PPP2CB (102255371): protein phosphatase 2 catalytic subunit beta [K04382; EC 3.1.3.16]
AXIN2 (102260435): axin 2 [K04385]
FASLG (102262076): Fas ligand [K04389]
FAS (102259838): Fas cell surface death receptor [K04390]
102239987: cell division control protein 42 homolog [K04393]
CDC42 (102257260): cell division cycle 42 [K04393]
CASP8 (102246377): caspase 8 [K04398; EC 3.4.22.61]
TP53 (102244768): tumor protein p53 [K04451]
AKT1 (102251050): RAC-alpha serine/threonine-protein kinase [K04456; EC 2.7.11.1]
AKT2 (102254191): AKT serine/threonine kinase 2 [K04456; EC 2.7.11.1]
AKT3 (102254864): AKT serine/threonine kinase 3 [K04456; EC 2.7.11.1]
CHUK (102261467): conserved helix-loop-helix ubiquitous kinase [K04467; EC 2.7.11.10]
TCF7L1 (102240393): transcription factor 7 like 1 [K04490]
TCF7L2 (102245737): transcription factor 7 like 2 [K04491]
CREBBP (102249541): CREB binding protein [K04498; EC 2.3.1.48]
EP300 (102260716): E1A binding protein p300 [K04498; EC 2.3.1.48]
CCND1 (102263484): cyclin D1 [K04503]
PSEN1 (102251307): presenilin 1 [K04505; EC 3.4.23.-]
102252262: guanine nucleotide-binding protein G(s) subunit alpha isoforms short [K04632]
102255448: neuroendocrine secretory protein 55 [K04632]
THBS2 (102242389): thrombospondin 2 [K04659]
THBS4 (102248184): thrombospondin 4 [K04659]
COMP (102249845): cartilage oligomeric matrix protein [K04659]
THBS3 (102250634): thrombospondin 3 [K04659]
RBL1 (102250026): RB transcriptional corepressor like 1 [K04681]
RPS6KB2 (102245108): ribosomal protein S6 kinase B2 [K04688; EC 2.7.11.1]
RPS6KB1 (102253735): ribosomal protein S6 kinase B1 [K04688; EC 2.7.11.1]
IRF9 (102253544): interferon regulatory factor 9 [K04693]
ATM (102258109): ATM serine/threonine kinase [K04728; EC 2.7.11.1]
RELA (102263790): RELA proto-oncogene, NF-kB subunit [K04735]
PDGFRB (102241145): platelet derived growth factor receptor beta [K05089; EC 2.7.10.1]
IFNAR1 (102245971): interferon alpha and beta receptor subunit 1 [K05130]
IFNAR2 (102259457): interferon alpha and beta receptor subunit 2 [K05131]
TLR3 (102242941): toll like receptor 3 [K05401]
TBK1 (102241250): TANK binding kinase 1 [K05410; EC 2.7.11.10]
IRF3 (102241188): interferon regulatory factor 3 [K05411]
106724769: interferon alpha [K05414]
IFNB1 (102261905): interferon beta 1 [K05415]
VEGFA (102254357): vascular endothelial growth factor A [K05448]
MAGI1 (102263994): membrane associated guanylate kinase, WW and PDZ domain containing 1 [K05631]
LAMC1 (102240493): laminin subunit gamma 1 [K05635]
LAMB1 (102250973): laminin subunit beta 1 [K05636]
LAMA1 (102256202): laminin subunit alpha 1 [K05637]
LAMA2 (102261526): laminin subunit alpha 2 [K05637]
FN1 (102244892): fibronectin 1 [K05717]
ITGB1 (102260978): integrin subunit beta 1 [K05719]
PTK2 (102245460): protein tyrosine kinase 2 [K05725; EC 2.7.10.2]
PXN (102253973): paxillin [K05760]
TICAM1 (102242611): toll like receptor adaptor molecule 1 [K05842]
CREB1 (102246867): cAMP responsive element binding protein 1 [K05870]
MFNG (102238965): MFNG O-fucosylpeptide 3-beta-N-acetylglucosaminyltransferase [K05948; EC 2.4.1.222]
JAG1 (102239114): jagged 1 [K06052]
RBPJ (102247977): recombination signal binding protein for immunoglobulin kappa J region [K06053]
RBPJL (102251519): recombination signal binding protein for immunoglobulin kappa J region like [K06053]
HES1 (102247384): hes family bHLH transcription factor 1 [K06054]
MAML1 (102242544): mastermind like transcriptional coactivator 1 [K06061]
MAML2 (102248464): mastermind like transcriptional coactivator 2 [K06061]
MAML3 (102259937): mastermind like transcriptional coactivator 3 [K06061]
HDAC1 (102242800): histone deacetylase 1 [K06067; EC 3.5.1.98]
HDAC2 (102243153): histone deacetylase 2 [K06067; EC 3.5.1.98]
PRKCI (102263211): protein kinase C iota [K06069; EC 2.7.11.13]
CRB3 (102253784): crumbs 3 [K06090]
PALS1 (102258066): MAGUK p55 subfamily member 5 [K06091]
PATJ (102252832): InaD-like protein [K06092]
PARD6B (102247449): par-6 family cell polarity regulator beta [K06093]
PARD6A (102257439): par-6 family cell polarity regulator alpha [K06093]
PARD6G (102263073): par-6 family cell polarity regulator gamma [K06093]
LLGL1 (102239213): LLGL1, scribble cell polarity complex component [K06094]
LLGL2 (102240519): LLGL2, scribble cell polarity complex component [K06094]
COL1A2 (102253918): collagen type I alpha 2 chain [K06236]
102254069: collagen type I alpha [K06236]
COL1A1 (102259707): collagen type I alpha 1 chain [K06236]
COL4A6 (102242641): collagen type IV alpha 6 chain [K06237]
COL4A2 (102243536): collagen type IV alpha 2 chain [K06237]
COL4A3 (102248314): collagen type IV alpha 3 chain [K06237]
COL4A4 (102249405): collagen type IV alpha 4 chain [K06237]
COL4A1 (102249508): collagen type IV alpha 1 chain [K06237]
COL4A5 (102256779): collagen type IV alpha 5 chain [K06237]
COL6A2 (102245872): collagen type VI alpha 2 chain [K06238]
COL6A1 (102251267): collagen type VI alpha 1 chain [K06238]
COL6A6 (102254080): collagen type VI alpha 6 chain [K06238]
COL6A5 (102255770): collagen type VI alpha 5 chain [K06238]
102256069: collagen alpha-4(VI) chain [K06238]
COL6A3 (102257789): collagen type VI alpha 3 chain [K06238]
LAMA3 (102255410): laminin subunit alpha 3 [K06240]
102256520: laminin, alpha 3/5 [K06240]
LAMA5 (102263709): laminin subunit alpha 5 [K06240]
LAMA4 (102244301): laminin subunit alpha 4 [K06241]
LAMB2 (102258809): laminin subunit beta 2 [K06243]
LAMB3 (102258165): laminin subunit beta 3 [K06244]
LAMB4 (102251547): laminin subunit beta 4 [K06245]
LAMC2 (102256358): laminin subunit gamma 2 [K06246]
LAMC3 (102256058): laminin subunit gamma 3 [K06247]
CHAD (102241550): chondroadherin [K06248]
RELN (102252569): reelin [K06249; EC 3.4.21.-]
SPP1 (102245794): secreted phosphoprotein 1 [K06250]
VTN (102244665): vitronectin [K06251]
TNR (102245416): tenascin R [K06252]
TNC (102252550): tenascin C [K06252]
TNXB (102253855): tenascin XB [K06252]
TNN (102261192): tenascin N [K06252]
IBSP (102256918): integrin binding sialoprotein [K06253]
ITGA2B (102252761): integrin subunit alpha 2b [K06476]
ITGA1 (102244635): integrin subunit alpha 1 [K06480]
ITGA2 (102244336): integrin subunit alpha 2 [K06481]
ITGA3 (102245715): integrin subunit alpha 3 [K06482]
ITGA4 (102259547): integrin subunit alpha 4 [K06483]
ITGA5 (102255900): integrin subunit alpha 5 [K06484]
ITGA6 (102261916): integrin subunit alpha 6 [K06485]
ITGAV (102260401): integrin subunit alpha V [K06487]
ITGB3 (102242014): integrin subunit beta 3 [K06493]
ITGB4 (102260390): integrin subunit beta 4 [K06525]
ITGA7 (102249761): integrin subunit alpha 7 [K06583]
ITGA8 (102253526): integrin subunit alpha 8 [K06584]
102248306: integrin alpha 9 [K06585]
ITGA10 (102260193): integrin subunit alpha 10 [K06586]
ITGA11 (102242832): integrin subunit alpha 11 [K06587]
ITGB5 (102262191): integrin subunit beta 5 [K06588]
ITGB6 (102249275): integrin subunit beta 6 [K06589]
102258028: integrin beta-7-like [K06590]
102258333: integrin beta-7 [K06590]
ITGB8 (102246659): integrin subunit beta 8 [K06591]
RB1 (102251785): RB transcriptional corepressor 1 [K06618]
CDKN1B (102252017): cyclin dependent kinase inhibitor 1B [K06624]
CDKN1A (102245891): cyclin dependent kinase inhibitor 1A [K06625]
CCNE2 (102248984): cyclin E2 [K06626]
CCNA1 (102241823): cyclin A1 [K06627]
CCNA2 (102251987): cyclin A2 [K06627]
ATR (102244634): ATR serine/threonine kinase [K06640; EC 2.7.11.1]
MDM2 (102256024): MDM2 proto-oncogene [K06643; EC 2.3.2.27]
102241517: BOLA class I histocompatibility antigen, alpha chain BL3-7-like [K06751]
102241975: class I histocompatibility antigen, Gogo-OKO alpha chain [K06751]
102244169: HLA class I histocompatibility antigen, B-73 alpha chain [K06751]
102247150: patr class I histocompatibility antigen, B-2 alpha chain-like [K06751]
102249981: saoe class I histocompatibility antigen, A alpha chain [K06751]
102250885: HLA class I histocompatibility antigen, B-82 alpha chain-like [K06751]
102251204: patr class I histocompatibility antigen, A-2 alpha chain-like [K06751]
102252287: HLA class I histocompatibility antigen, B-15 alpha chain [K06751]
102252800: class I histocompatibility antigen, Gogo-B*0103 alpha chain [K06751]
102254369: HLA class I histocompatibility antigen, alpha chain E-like [K06751]
102254895: H-2 class I histocompatibility antigen, alpha chain-like [K06751]
102256169: patr class I histocompatibility antigen, B-2 alpha chain-like [K06751]
102257066: saoe class I histocompatibility antigen, A alpha chain-like [K06751]
102257425: HLA class I histocompatibility antigen, B-7 alpha chain [K06751]
102258682: HLA class I histocompatibility antigen, B-14 alpha chain [K06751]
102260771: patr class I histocompatibility antigen, B-2 alpha chain [K06751]
102261511: patr class I histocompatibility antigen, B-2 alpha chain [K06751]
FOXO1 (102253962): forkhead box O1 [K07201]
MTOR (102241670): mechanistic target of rapamycin [K07203; EC 2.7.11.1]
EIF4EBP1 (102250463): eukaryotic translation initiation factor 4E binding protein 1 [K07205]
TSC1 (102245381): tuberous sclerosis 1 [K07206]
TSC2 (102253389): tuberous sclerosis 2 [K07207]
RHEB (102257160): Ras homolog enriched in brain [K07208]
IKBKB (102261405): inhibitor of nuclear factor kappa B kinase subunit beta [K07209; EC 2.7.11.10]
IKBKG (102252013): inhibitor of nuclear factor kappa B kinase subunit gamma [K07210]
IKBKE (102248515): inhibitor of nuclear factor kappa B kinase subunit epsilon [K07211; EC 2.7.11.10]
KRAS (102244940): KRAS proto-oncogene, GTPase [K07827]
NRAS (102247606): neuroblastoma RAS viral oncogene homolog [K07828]
COL9A2 (102243552): collagen type IX alpha 2 chain [K08131]
COL9A3 (102251306): collagen type IX alpha 3 chain [K08131]
COL9A1 (102258848): collagen type IX alpha 1 chain [K08131]
102240976: casein kinase I isoform alpha [K08957; EC 2.7.11.1]
CSNK1A1 (102253697): casein kinase 1 alpha 1 [K08957; EC 2.7.11.1]
102261017: casein kinase I isoform alpha [K08957; EC 2.7.11.1]
102262221: casein kinase I isoform alpha [K08957; EC 2.7.11.1]
CREB5 (102240701): cAMP responsive element binding protein 5 [K09047]
CREB3 (102241829): cAMP responsive element binding protein 3 [K09048]
CREB3L1 (102244833): cAMP responsive element binding protein 3 like 1 [K09048]
CREB3L2 (102245296): cAMP responsive element binding protein 3 like 2 [K09048]
CREB3L3 (102251355): cAMP responsive element binding protein 3 like 3 [K09048]
CREB3L4 (102258024): cAMP responsive element binding protein 3 like 4 [K09048]
102239340: transcription cofactor HES-6-like [K09087]
HES6 (102244007): hes family bHLH transcription factor 6 [K09087]
HES7 (102249573): hes family bHLH transcription factor 7 [K09087]
HEY1 (102247001): hes related family bHLH transcription factor with YRPW motif 1 [K09091]
HEY2 (102248781): hes related family bHLH transcription factor with YRPW motif 2 [K09091]
HEYL (102252606): hes related family bHLH transcription factor with YRPW motif-like [K09091]
IRF1 (102242863): interferon regulatory factor 1 [K09444]
CCND2 (102254218): cyclin D2 [K10151]
CCND3 (102252389): cyclin D3 [K10152]
102261103: tubulin gamma-1 chain [K10389]
102261395: tubulin gamma-1 chain [K10389]
UBE3A (102263429): ubiquitin protein ligase E3A [K10587; EC 2.3.2.26]
UBR4 (102249702): ubiquitin protein ligase E3 component n-recognin 4 [K10691; EC 2.3.2.27]
TERT (102238613): telomerase reverse transcriptase [K11126; EC 2.7.7.49]
JAK1 (102260801): Janus kinase 1 [K11217; EC 2.7.10.2]
TYK2 (102244385): tyrosine kinase 2 [K11219; EC 2.7.10.2]
STAT1 (102243651): signal transducer and activator of transcription 1 [K11220]
STAT2 (102240965): signal transducer and activator of transcription 2 [K11221]
TADA3 (102241452): transcriptional adaptor 3 [K11315]
PPP2R3A (102240816): protein phosphatase 2 regulatory subunit B''alpha [K11583]
PPP2R3C (102248512): protein phosphatase 2 regulatory subunit B''gamma [K11583]
106725200: serine\/threonine-protein phosphatase 2A regulatory subunit B'' subunit beta-like [K11583]
PPP2R5C (102239026): protein phosphatase 2 regulatory subunit B'gamma [K11584]
PPP2R5A (102241218): protein phosphatase 2 regulatory subunit B'alpha [K11584]
PPP2R5E (102242374): protein phosphatase 2 regulatory subunit B'epsilon [K11584]
PPP2R5B (102244211): protein phosphatase 2 regulatory subunit B'beta [K11584]
PPP2R5D (102249194): protein phosphatase 2 regulatory subunit B'delta [K11584]
CHD4 (102243954): chromodomain helicase DNA binding protein 4 [K11643; EC 5.6.2.-]
PTGS2 (102259598): prostaglandin-endoperoxide synthase 2 [K11987; EC 1.14.99.1]
DLG2 (102260299): discs large protein 2 [K12075]
DLG1 (102251241): discs large MAGUK scaffold protein 1 [K12076]
ISG15 (102260813): ISG15 ubiquitin-like modifier [K12159]
NFX1 (102238622): nuclear transcription factor, X-box binding 1 [K12236]
NHERF1 (102238657): SLC9A3 regulator 1 [K13365]
BCAP31 (102238879): B-cell receptor-associated protein 31 [K14009]
BAK1 (102240268): BCL2 antagonist/killer 1 [K14021]
OASL (102239476): 2'-5'-oligoadenylate synthase-like protein [K14608]
MX2 (102241949): interferon-induced GTP-binding protein Mx [K14754]
MX1 (102243052): interferon-induced GTP-binding protein Mx [K14754]
SCRIB (102259102): protein scribble [K16175]
EIF2AK2 (102242739): interferon-induced, double-stranded RNA-activated protein kinase [K16195; EC 2.7.11.1]
RBL2 (102251179): RB transcriptional corepressor like 2 [K16332]
THBS1 (102250983): thrombospondin 1 [K16857]
E2F1 (102242618): E2F transcription factor 1 [K17454]
PRKCZ (102238785): protein kinase C zeta type [K18952; EC 2.7.11.13]
102250265: protein kinase C zeta type-like [K18952; EC 2.7.11.13]
106726938: protein kinase C zeta type-like [K18952; EC 2.7.11.13]
102248763: collagen type II alpha [K19719]
COL2A1 (102254720): collagen type II alpha 1 chain [K19719]
NOTCH2 (102253740): notch 2 [K20994]
NOTCH3 (102263849): notch 3 [K20995]
NOTCH4 (102253244): Notch 4 [K20996]
DLG3 (102239063): discs large protein 3 [K21098]

This pathway is Human papillomavirus infection - Myotis brandtii (Brandt's bat).
KEGG pathway myb05165
Class: Human Diseases > Infectious disease: viral
